Ethylene biosynthesis and signaling

Organism: Fragaria vesca
Source: Plant Reactome R-FVE-5225808

Inferred computationally, by protein orthology, from the curated rice pathway; names of forms and residue numbers follow that pathway's proteins.

Part of: Hormone signaling, transport, and metabolism
Child pathways:
- Ethylene biosynthesis from methionine
- Ethylene mediated signaling

Participating genes (sub-pathways included) (17): mrna01202.1-v1.0-hybrid, mrna02640.1-v1.0-hybrid, mrna05580.1-v1.0-hybrid, mrna10841.1-v1.0-hybrid, mrna11391.1-v1.0-hybrid, mrna11392.1-v1.0-hybrid, mrna13617.1-v1.0-hybrid, mrna16612.1-v1.0-hybrid, mrna19023.1-v1.0-hybrid, mrna19733.1-v1.0-hybrid, mrna21165.1-v1.0-hybrid, mrna22927.1-v1.0-hybrid, mrna22974.1-v1.0-hybrid, mrna24556.1-v1.0-hybrid, mrna30630.1-v1.0-hybrid, mrna30682.1-v1.0-hybrid, mrna31839.1-v1.0-hybrid